A KEGG organism pathway
Organism: Bordetella avium (Prokaryotes > Bacteria > Betaproteobacteria > Bordetella)
The steps and any description are KEGG's general ones. This genome's genes are matched to them by orthology.

## Genes
- recJ (BAV1520): single-stranded-DNA-specific exonuclease [K07462; EC 3.1.-.-]
- ssb (BAV0080): single-strand binding protein [K03111]
- recO (BAV1133): DNA repair protein [K03584]
- recR (BAV0916): recombination protein [K06187]
- recA (BAV2309): RecA protein (recombinase A) [K03553]
- polA (BAV2388): DNA polymerase I [K02335; EC 2.7.7.7]
- ruvA (BAV2778): holliday junction DNA helicase [K03550]
- ruvB (BAV2780): holliday junction DNA helicase [K03551; EC 5.6.2.4]
- ruvC (BAV2777): crossover junction endodeoxyribonuclease [K01159; EC 3.1.21.10]
- recG (BAV1920): ATP-dependent DNA helicase [K03655; EC 5.6.2.4]
- BAV0409: Hypothetical phage protein [K03655; EC 5.6.2.4]
- dnaE (BAV2239): DNA polymerase III alpha subunit [K02337; EC 2.7.7.7]
- dnaN (BAV3411): DNA polymerase III, beta chain [K02338; EC 2.7.7.7]
- dnaX (BAV0914): DNA polymerase III subunit Tau [K02343; EC 2.7.7.7]
- holA (BAV2494): DNA polymerase III, delta subunit [K02340; EC 2.7.7.7]
- holB (BAV1765): DNA polymerase III, delta' subunit [K02341; EC 2.7.7.7]
- dnaQ (BAV2931): DNA polymerase III, epsilon chain [K02342; EC 2.7.7.7]
- BAV2508: putative exonuclease [K02342; EC 2.7.7.7]
- holC (BAV1136): DNA polymerase III, chi subunit [K02339; EC 2.7.7.7]
- priA (BAV3210): primosomal protein N' [K04066; EC 5.6.2.4]
- priB (BAV2174): putative primosomal replication protein [K02686]

Name of this pathway: Homologous recombination - Bordetella avium
KEGG pathway bav03440
Class: Genetic Information Processing > Replication and repair

Homologous recombination (HR) is essential for the accurate repair of DNA double-strand breaks (DSBs), potentially lethal lesions. HR takes place in the late S-G2 phase of the cell cycle and involves the generation of a single-stranded region of DNA, followed by strand invasion, formation of a Holliday junction, DNA synthesis using the intact strand as a template, branch migration and resolution. It is investigated that RecA/Rad51 family proteins play a central role. The breast cancer susceptibility protein Brca2 and the RecQ helicase BLM (Bloom syndrome mutated) are tumor suppressors that maintain genome integrity, at least in part, through HR.
